Organism: Endobacter medicaginis. Proteins placed by automatic annotation (unreviewed entries).

Sub-pathway: glutathione from L-cysteine and L-glutamate
Step 2 of 2: glutathione synthase (EC 6.3.2.3). Genes: gshB (FHR90_002256, A0A839V0P7)
  gamma-L-glutamyl-L-cysteine + glycine + ATP = glutathione + ADP + phosphate + H(+) [RHEA:13557]

Pathway: glutathione biosynthesis (sulfur metabolism) in Endobacter medicaginis.
